Cell wall organisation > lignin > monolignol glycosylation and deglycosylation
Brassica oleracea, MapMan bin assignment (PLAZA 5.0)

Identifier: 21.6.3
Parent bin: Cell wall organisation > lignin
Child terms with annotated genes: Cell wall organisation > lignin > monolignol glycosylation and deglycosylation > coniferyl-alcohol glucosyltransferase (5); Cell wall organisation > lignin > monolignol glycosylation and deglycosylation > coniferin beta-glucosidase (2)

Cell wall organisation > lignin > monolignol glycosylation and deglycosylation > coniferyl-alcohol glucosyltransferase (5):
- BolC7t45104H
- BolC9t54059H
- BolC7t45105H
- BolC7t43043H
- BolC1t02902H

Cell wall organisation > lignin > monolignol glycosylation and deglycosylation > coniferin beta-glucosidase (2):
- BolC7t45637H
- BolC1t03860H
